N-acetylneuraminate metabolism in Propionicimonas paludicola

Class: Amino-sugar metabolism. Proteins placed by automatic annotation (unreviewed entries).

Member: N-acylneuraminate cytidylyltransferase (EC 2.7.7.43). Genes: ATK74_2948 (A0A2A9CVC6)
  an N-acylneuraminate + CTP = a CMP-N-acyl-beta-neuraminate + diphosphate [RHEA:11344]
